# Novobiocin biosynthesis - Methanocorpusculum labreanum
KEGG pathway mla00401
Organism: Methanocorpusculum labreanum (Prokaryotes > Archaea > Methanobacteriota > Methanocorpusculum)
Projected from a reference pathway through KEGG orthologs, so not all of it need apply to this organism.
Class: Metabolism > Biosynthesis of other secondary metabolites

Reactions
* L-Tyrosine <=> 3-(4-Hydroxyphenyl)pyruvate. L-Tyrosine + 2-Oxoglutarate <=> 3-(4-Hydroxyphenyl)pyruvate + L-Glutamate (R00734, EC 2.6.1.1, 2.6.1.9). Catalysed by aspartate aminotransferase: Mlab_0207, Mlab_0994; histidinol-phosphate aminotransferase: Mlab_1128.
* Prephenate => 3-(4-Hydroxyphenyl)pyruvate. Prephenate + NAD+ <=> 3-(4-Hydroxyphenyl)pyruvate + CO2 + NADH + H+ (R01728, EC 1.3.1.12). Catalysed by prephenate dehydrogenase: Mlab_0599; chorismate mutase / prephenate dehydrogenase: Mlab_1648.
